Phosphatidylethanolamine biosynthesis in Aliigemmobacter aestuarii

Class: Phospholipid metabolism. Proteins placed by automatic annotation (unreviewed entries).

Sub-pathway: phosphatidylethanolamine from CDP-diacylglycerol
Step 2 of 2: phosphatidylserine decarboxylase (EC 4.1.1.65). Genes: psd (E7811_02120, A0A4S3MPX1)
  a 1,2-diacyl-sn-glycero-3-phospho-L-serine + H(+) = a 1,2-diacyl-sn-glycero-3-phosphoethanolamine + CO2 [RHEA:20828]
